Transport, Outer Membrane Porin in Corynebacterium deserti GIMN1 010
Subsystem of EMBL GEMs Corynebacterium deserti GIMN1 010, a genome-scale metabolic model of Corynebacterium deserti GIMN1 010. It holds 42 reactions and 1 gene.
The model file names no subsystems; reactions are grouped by the subsystem or pathway that their identifiers have in BiGG, VMH, KEGG or MetaCyc, so a group may be only a fragment of its pathway.

1. LalaDgluMdapDala (pentapeptide) transport via diffusion (extracellular to periplasm)
   L-alanine-D-glutamate-meso-2,6-diaminoheptanedioate-D-alanine [extracellular space] ⇌ L-alanine-D-glutamate-meso-2,6-diaminoheptanedioate-D-alanine [periplasm]

2. 5-Dehydro-D-gluconate transport via diffusion (extracellular to periplasm)
   5-Dehydro-D-gluconate [extracellular space] ⇌ 5-Dehydro-D-gluconate [periplasm]

3. D-alanyl-D-alanine (DalaDala) transport via diffusion (extracellular to periplasm)
   D-Alanyl-D-alanine [extracellular space] ⇌ D-Alanyl-D-alanine [periplasm]

4. L-alanine transport via diffusion (extracellular to periplasm)
   L-Alanine [extracellular space] ⇌ L-Alanine [periplasm]

5. Allantoin transport via diffusion (extracellular to periplasm)
   Allantoin [extracellular space] ⇌ Allantoin [periplasm]

6. GlcNAc-anhMurNAc transport via diffusion (extracellular to periplasm)
   N-Acetyl-D-glucosamine(anhydrous)N-Acetylmuramic acid [extracellular space] ⇌ N-Acetyl-D-glucosamine(anhydrous)N-Acetylmuramic acid [periplasm]

7. Arsenite transport via diffusion (extracellular to periplasm)
   Arsenite [extracellular space] ⇌ Arsenite [periplasm]

8. L-aspartate transport via diffusion (extracellular to periplasm)
   L-Aspartate [extracellular space] ⇌ L-Aspartate [periplasm]

9. Beta-alanine transport via diffusion (extracellular to periplasm)
   Beta-Alanine [extracellular space] ⇌ Beta-Alanine [periplasm]

10. Cadmium (Cd+2) transport via diffusion (extracellular to periplasm)
   Cadmium [extracellular space] ⇌ Cadmium [periplasm]

11. L-Cysteinylglycine transport via diffusion (extracellular to periplasm)
   Cys-Gly [extracellular space] ⇌ Cys-Gly [periplasm]

12. Choline transport via diffusion (extracellular to periplasm)
   Choline [extracellular space] ⇌ Choline [periplasm]

13. Chloride (Cl-1) transport via diffusion (extracellular to periplasm)
   Chloride [extracellular space] ⇌ Chloride [periplasm]

14. D-arabinose transport via diffusion (extracellular to periplasm)
   D Arabinose [extracellular space] ⇌ D Arabinose [periplasm]
   Genes: WP_053543869.1

15. D-serine transport via diffusion (extracellular to periplasm)
   D-Serine [extracellular space] ⇌ D-Serine [periplasm]

16. Ethanesulfonate transport via diffusion (extracellular to periplasm)
   Ethanesulfonate [extracellular space] ⇌ Ethanesulfonate [periplasm]

17. D-fructose transport via diffusion (extracellular to periplasm)
   D-Fructose [extracellular space] ⇌ D-Fructose [periplasm]

18. Glycero-3-phosphoethanolamine transport via diffusion (extracellular to periplasm)
   Sn-Glycero-3-phosphoethanolamine [extracellular space] ⇌ Sn-Glycero-3-phosphoethanolamine [periplasm]

19. Glycerophoglycerol transport via diffusion (extracellular to periplasm)
   Glycerophosphoglycerol [extracellular space] ⇌ Glycerophosphoglycerol [periplasm]

20. D-galactonate transport via diffusion (extracellular to periplasm)
   D-Galactonate [extracellular space] ⇌ D-Galactonate [periplasm]

21. Glycine betaine transport via diffusion (extracellular to periplasm)
   Glycine betaine [extracellular space] ⇌ Glycine betaine [periplasm]

22. Glycine transport via diffusion (extracellular to periplasm)
   Glycine [extracellular space] ⇌ Glycine [periplasm]

23. H2O transport via diffusion (extracellular to periplasm)
   H2O [extracellular space] ⇌ H2O [periplasm]
   Genes: none (spontaneous)

24. Mercury (Hg+2) transport via diffusion (extracellular to periplasm)
   Hg2+ [extracellular space] ⇌ Hg2+ [periplasm]

25. L-histidine transport via diffusion (extracellular to periplasm)
   L-Histidine [extracellular space] ⇌ L-Histidine [periplasm]

26. Citrate transport via diffusion extracellular to periplasm
   Isocitrate [extracellular space] ⇌ Isocitrate [periplasm]

27. L-idonate transport via diffusion (extracellular to periplasm)
   L-Idonate [extracellular space] ⇌ L-Idonate [periplasm]

28. Isethionate transport via diffusion (extracellular to periplasm)
   Isethionic acid [extracellular space] ⇌ Isethionic acid [periplasm]

29. Melibiose transport via diffusion (extracellular to periplasm)
   Melibiose [extracellular space] ⇌ Melibiose [periplasm]

30. Methanesulfonate transport via diffusion (extracellular to periplasm)
   Methanesulfonate [extracellular space] ⇌ Methanesulfonate [periplasm]

31. Ammonia transport via diffusion (extracellular to periplasm)
   Ammonium [extracellular space] ⇌ Ammonium [periplasm]
   Genes: none (spontaneous)

32. Nickel transport via diffusion (extracellular to periplasm)
   Nickel [extracellular space] ⇌ Nickel [periplasm]

33. Octanoate transport via diffusion (extracellular to periplasm)
   Octanoate (n-C8:0) [extracellular space] ⇌ Octanoate (n-C8:0) [periplasm]

34. Phosphate transport via diffusion (extracellular to periplasm)
   Phosphate [extracellular space] ⇌ Phosphate [periplasm]

35. Propionate transport via diffusion
   Propionate (n-C3:0) [extracellular space] ⇌ Propionate (n-C3:0) [periplasm]

36. L-Prolinylglycine transport via diffusion (extracellular to periplasm)
   L-Prolinylglycine [extracellular space] ⇌ L-Prolinylglycine [periplasm]

37. Raffinose transport transport via diffusion extracellular to periplasm
   Raffinose [extracellular space] ⇌ Raffinose [periplasm]
   Genes: WP_053543869.1

38. Shikimate transport via diffusion (extracellular to periplasm)
   Shikimate [extracellular space] ⇌ Shikimate [periplasm]

39. Taurine transport via diffusion (extracellular to periplasm)
   Taurine [extracellular space] ⇌ Taurine [periplasm]

40. L-threonine transport via diffusion (extracellular to periplasm)
   L-Threonine [extracellular space] ⇌ L-Threonine [periplasm]

41. UDPglucose transport via diffusion (extracellular to periplasm)
   UDPglucose [extracellular space] ⇌ UDPglucose [periplasm]

42. Uracil transport via diffusion (extracellular to periplasm)
   Uracil [extracellular space] ⇌ Uracil [periplasm]